Organism: Gloeothece verrucosa PCC 7822. Proteins placed by automatic annotation (unreviewed entries).

Sub-pathway: (S)-tetrahydrodipicolinate from L-aspartate
Step 1 of 4: aspartate kinase (EC 2.7.2.4). Genes: Cyan7822_2287 (E0UF13)
  L-aspartate + ATP = 4-phospho-L-aspartate + ADP [RHEA:23776]
Step 2 of 4: aspartate-semialdehyde dehydrogenase (EC 1.2.1.11). Genes: asd (Cyan7822_1774, E0U8L5)
  L-aspartate 4-semialdehyde + phosphate + NADP(+) = 4-phospho-L-aspartate + NADPH + H(+) [RHEA:24284]
Step 3 of 4: 4-hydroxy-tetrahydrodipicolinate synthase (EC 4.3.3.7). Genes: dapA (Cyan7822_1775, E0U8L6)
  L-aspartate 4-semialdehyde + pyruvate = (2S,4S)-4-hydroxy-2,3,4,5-tetrahydrodipicolinate + H2O + H(+) [RHEA:34171]
Step 4 of 4: 4-hydroxy-tetrahydrodipicolinate reductase (EC 1.17.1.8). Genes: dapB (Cyan7822_3761, E0UI45)
  (S)-2,3,4,5-tetrahydrodipicolinate + NAD(+) + H2O = (2S,4S)-4-hydroxy-2,3,4,5-tetrahydrodipicolinate + NADH + H(+) [RHEA:35323]
  (S)-2,3,4,5-tetrahydrodipicolinate + NADP(+) + H2O = (2S,4S)-4-hydroxy-2,3,4,5-tetrahydrodipicolinate + NADPH + H(+) [RHEA:35331]

Sub-pathway: LL-2,6-diaminopimelate from (S)-tetrahydrodipicolinate (aminotransferase route)
Step 1 of 1: LL-diaminopimelate aminotransferase (EC 2.6.1.83). Genes: dapL (Cyan7822_1964, E0UBK3)
  (2S,6S)-2,6-diaminopimelate + 2-oxoglutarate = (S)-2,3,4,5-tetrahydrodipicolinate + L-glutamate + H2O + H(+) [RHEA:23988]

Sub-pathway: DL-2,6-diaminopimelate from LL-2,6-diaminopimelate
Step 1 of 1: diaminopimelate epimerase (EC 5.1.1.7). Genes: dapF (Cyan7822_4186, E0U817)
  (2S,6S)-2,6-diaminopimelate = meso-2,6-diaminopimelate [RHEA:15393]

Sub-pathway: L-lysine from DL-2,6-diaminopimelate
Step 1 of 1: diaminopimelate decarboxylase (EC 4.1.1.20). Genes: lysA (Cyan7822_1153, E0UFP9)
  meso-2,6-diaminopimelate + H(+) = L-lysine + CO2 [RHEA:15101]

Pathway: L-lysine biosynthesis via DAP pathway (amino-acid biosynthesis) in Gloeothece verrucosa PCC 7822.
